# Protein biosynthesis > organelle machinery > plastidial ribosome > plastidial ribosome-associated proteins > ribosome biogenesis GTPase (RgbA)

Organism: Chara braunii
Source: MapMan bin assignment (PLAZA 5.0)

Genes assigned to this bin (1):
- CBR_g41288

Identifier: 17.7.2.3.7
Parent bin: Protein biosynthesis > organelle machinery > plastidial ribosome > plastidial ribosome-associated proteins
